Glycolysis / Gluconeogenesis - Vidua macroura (Pin-tailed whydah)
KEGG pathway vmc00010
Organism: Vidua macroura (Pin-tailed whydah) (Eukaryotes > Animals > Birds > Passeriformes)
Genes are placed on KEGG's reference pathway by orthology. The organism may not use every step.
Only part of this genome's gene assignments is listed here.
Class: Metabolism > Carbohydrate metabolism

Glycolysis is the process of converting glucose into pyruvate and generating small amounts of ATP (energy) and NADH (reducing power). It is a central pathway that produces important precursor metabolites: six-carbon compounds of glucose-6P and fructose-6P and three-carbon compounds of glycerone-P, glyceraldehyde-3P, glycerate-3P, phosphoenolpyruvate, and pyruvate. Acetyl-CoA, another important precursor metabolite, is produced by oxidative decarboxylation of pyruvate. When the enzyme genes of this pathway are examined in completely sequenced genomes, the reaction steps of three-carbon compounds from glycerone-P to pyruvate form a conserved core module, which is found in almost all organisms and which sometimes contains operon structures in bacterial genomes. Gluconeogenesis is a synthesis pathway of glucose from noncarbohydrate precursors. It is essentially a reversal of glycolysis with minor variations of alternative paths.

Pyruvate oxidation, pyruvate => acetyl-CoA (module M00307, complete in this genome):
1) Pyruvate + Thiamin diphosphate => 2-(alpha-Hydroxyethyl)thiamine diphosphate. Pyruvate + Thiamin diphosphate <=> 2-(alpha-Hydroxyethyl)thiamine diphosphate + CO2 (R00014, EC 1.2.4.1). Catalysed by pyruvate dehydrogenase E1 component subunit alpha: PDHA1 (128803317); pyruvate dehydrogenase E1 component subunit beta: PDHB (128814021).
2) 2-(alpha-Hydroxyethyl)thiamine diphosphate + Enzyme N6-(lipoyl)lysine <=> [Dihydrolipoyllysine-residue acetyltransferase] S-acetyldihydrolipoyllysine + Thiamin diphosphate (R03270, EC 1.2.4.1). Catalysed by pyruvate dehydrogenase E1 component subunit alpha: PDHA1; pyruvate dehydrogenase E1 component subunit beta: PDHB.
3) [Dihydrolipoyllysine-residue acetyltransferase] S-acetyldihydrolipoyllysine <=> Acetyl-CoA + Enzyme N6-(dihydrolipoyl)lysine. Acetyl-CoA + Enzyme N6-(dihydrolipoyl)lysine <=> CoA + [Dihydrolipoyllysine-residue acetyltransferase] S-acetyldihydrolipoyllysine (R02569, EC 2.3.1.12). Catalysed by pyruvate dehydrogenase E2 component (dihydrolipoyllysine-residue acetyltransferase): DLAT (128817979).
Alternative to steps 1-3: Pyruvate => Acetyl-CoA. Pyruvate + CoA + NAD+ <=> Acetyl-CoA + CO2 + NADH + H+ (R00209, EC 1.2.1.104). Catalysed by pyruvate dehydrogenase E1 component subunit alpha: PDHA1; pyruvate dehydrogenase E1 component subunit beta: PDHB; dihydrolipoyl dehydrogenase: DLD (128807604); pyruvate dehydrogenase E2 component (dihydrolipoyllysine-residue acetyltransferase): DLAT.
4) Enzyme N6-(dihydrolipoyl)lysine <=> Enzyme N6-(lipoyl)lysine. Enzyme N6-(dihydrolipoyl)lysine + NAD+ <=> Enzyme N6-(lipoyl)lysine + NADH + H+ (R07618, EC 1.8.1.4). Catalysed by dihydrolipoyl dehydrogenase: DLD.

Glycolysis (Embden-Meyerhof pathway), glucose => pyruvate (module M00001, partly present):
1) alpha-D-Glucose => alpha-D-Glucose 6-phosphate. ATP + alpha-D-Glucose <=> ADP + alpha-D-Glucose 6-phosphate (R01786, EC 2.7.1.2). Catalysed by glucokinase: GCK (128820040).
2) alpha-D-Glucose 6-phosphate <=> D-Fructose 6-phosphate. Reaction R13199.
3) D-Fructose 6-phosphate => D-Fructose 1,6-bisphosphate. ATP + D-Fructose 6-phosphate <=> ADP + D-Fructose 1,6-bisphosphate (R00756, EC 2.7.1.11). Catalysed by 6-phosphofructokinase 1: PFKP (128806575), PFKL (128812273), PFKM (128821124).
4) D-Fructose 1,6-bisphosphate <=> Glycerone phosphate + D-Glyceraldehyde 3-phosphate (R01068, EC 4.1.2.13). Catalysed by fructose-bisphosphate aldolase, class I: ALDOA (128802812), ALDOC (128817400), 128821481.
5) Glycerone phosphate <=> D-Glyceraldehyde 3-phosphate. D-Glyceraldehyde 3-phosphate <=> Glycerone phosphate (R01015, EC 5.3.1.1). Catalysed by triosephosphate isomerase (TIM): TPI1 (128804306).
6) D-Glyceraldehyde 3-phosphate <=> 3-Phospho-D-glyceroyl phosphate. Reaction R01061 or R01063.
7) 3-Phospho-D-glyceroyl phosphate <=> 3-Phospho-D-glycerate. ATP + 3-Phospho-D-glycerate <=> ADP + 3-Phospho-D-glyceroyl phosphate (R01512, EC 2.7.2.3). Catalysed by phosphoglycerate kinase: PGK1 (128814500).
8) 3-Phospho-D-glycerate <=> 2-Phospho-D-glycerate. 2-Phospho-D-glycerate <=> 3-Phospho-D-glycerate (R01518, EC 5.4.2.11). Catalysed by 2,3-bisphosphoglycerate-dependent phosphoglycerate mutase: PGAM1 (128810539); bisphosphoglycerate/phosphoglycerate mutase: BPGM (128807890).
9) 2-Phospho-D-glycerate <=> Phosphoenolpyruvate. 2-Phospho-D-glycerate <=> Phosphoenolpyruvate + H2O (R00658, EC 4.2.1.11). Catalysed by enolase 4: ENO4 (128810891).
10) Phosphoenolpyruvate => Pyruvate. ATP + Pyruvate <=> ADP + Phosphoenolpyruvate (R00200, EC 2.7.1.40). Catalysed by pyruvate kinase: PKM (128813618).

Gluconeogenesis, oxaloacetate => fructose-6P (module M00003, partly present):
1) Oxaloacetate => Phosphoenolpyruvate. GTP + Oxaloacetate <=> GDP + Phosphoenolpyruvate + CO2 (R00431, EC 4.1.1.32). Catalysed by phosphoenolpyruvate carboxykinase (GTP): PCK1 (128816015). Alternatively: ITP + Oxaloacetate <=> IDP + Phosphoenolpyruvate + CO2 (R00726, EC 4.1.1.32). Catalysed by phosphoenolpyruvate carboxykinase (GTP): PCK1.
2) Phosphoenolpyruvate <=> 2-Phospho-D-glycerate. Reaction R00658 (ENO4), as in step 9 of module M00001.
3) 2-Phospho-D-glycerate <=> 3-Phospho-D-glycerate. Reaction R01518 (PGAM1, BPGM), as in step 8 of module M00001.
4) 3-Phospho-D-glycerate <=> 3-Phospho-D-glyceroyl phosphate. Reaction R01512 (PGK1), as in step 7 of module M00001.
5) 3-Phospho-D-glyceroyl phosphate <=> D-Glyceraldehyde 3-phosphate. Reaction R01061 or R01063.
6) D-Glyceraldehyde 3-phosphate <=> Glycerone phosphate. Reaction R01015 (TPI1), as in step 5 of module M00001.
7) Glycerone phosphate + D-Glyceraldehyde 3-phosphate <=> D-Fructose 1,6-bisphosphate. Reaction R01068 (ALDOA, ALDOC, 128821481), as in step 4 of module M00001.
8) D-Fructose 1,6-bisphosphate => D-Fructose 6-phosphate. Reaction R00762.

Further reactions:
alpha-D-Glucose <=> beta-D-Glucose (R01602, EC 5.1.3.3). Catalysed by aldose 1-epimerase: GALM (128804548).
beta-D-Glucose => beta-D-Glucose 6-phosphate. ATP + beta-D-Glucose <=> ADP + beta-D-Glucose 6-phosphate (R01600, EC 2.7.1.2). Catalysed by glucokinase: GCK.
alpha-D-Glucose 6-phosphate => alpha-D-Glucose. alpha-D-Glucose 6-phosphate + H2O <=> alpha-D-Glucose + Orthophosphate (R01788, EC 3.1.3.9). Catalysed by glucose-6-phosphatase: G6PC2 (128809849), G6PC3 (128819752), G6PC1 (128819909).
3-Phospho-D-glyceroyl phosphate <=> 2,3-Bisphospho-D-glycerate (R01662, EC 5.4.2.4). Catalysed by bisphosphoglycerate/phosphoglycerate mutase: BPGM.
2,3-Bisphospho-D-glycerate <=> 3-Phospho-D-glycerate. 2,3-Bisphospho-D-glycerate + Protein histidine <=> 3-Phospho-D-glycerate + Protein N(tau)-phospho-L-histidine (R01516, EC 5.4.2.11). Catalysed by bisphosphoglycerate/phosphoglycerate mutase: BPGM.
2,3-Bisphospho-D-glycerate => 2-Phospho-D-glycerate. 2,3-Bisphospho-D-glycerate + H2O <=> 2-Phospho-D-glycerate + Orthophosphate (R09532, EC 3.1.3.80). Catalysed by multiple inositol-polyphosphate phosphatase / 2,3-bisphosphoglycerate 3-phosphatase: MINPP1 (128810894).
Acetate => Acetyl-CoA. ATP + Acetate + CoA <=> AMP + Diphosphate + Acetyl-CoA (R00235, EC 6.2.1.1). Catalysed by acetyl-CoA synthetase: ACSS1 (128805027), ACSS2 (128815904).
Acetaldehyde <=> Acetate. Acetaldehyde + NAD+ + H2O <=> Acetate + NADH + H+ (R00710, EC 1.2.1.3). Catalysed by aldehyde dehydrogenase family 9 member A1: ALDH9A1 (128811572); aldehyde dehydrogenase family 7 member A1: ALDH7A1 (128821896).
Acetaldehyde <=> Acetate. Acetaldehyde + NADP+ + H2O <=> Acetate + NADPH + H+ (R00711, EC 1.2.1.5). Catalysed by aldehyde dehydrogenase (NAD(P)+): 128808630.
(S)-Lactate <=> Pyruvate. (S)-Lactate + NAD+ <=> Pyruvate + NADH + H+ (R00703, EC 1.1.1.27). Catalysed by L-lactate dehydrogenase: LDHB (128807909), 128808942.
Ethanol <=> Acetaldehyde. Ethanol + NADP+ <=> Acetaldehyde + NADPH + H+ (R00746, EC 1.1.1.2). Catalysed by alcohol dehydrogenase (NADP+): AKR1A1 (128811189).
Ethanol <=> Acetaldehyde. Ethanol + NAD+ <=> Acetaldehyde + NADH + H+ (R00754, EC 1.1.1.1). Catalysed by S-(hydroxymethyl)glutathione dehydrogenase / alcohol dehydrogenase: 128806683.
D-Glucose 1-phosphate <=> alpha-D-Glucose 6-phosphate (R00959, EC 5.4.2.2). Catalysed by phosphoglucomutase: PGM1 (128811382); phosphoglucomutase / phosphopentomutase: PGM2 (128806608).

Modules complete in this genome:
Pyruvate oxidation, pyruvate => acetyl-CoA (M00307)
